# Sgo2b
Organism: Mus musculus (translated from human by orthology)
Evidence: text mining, prediction, high-throughput screens or automatic expansion of pathway diagrams; not curated as such by hand
Identifier: J3QMK1

Text-mined or predicted regulation:
- Transcription factors without a cited paper, each regulates transcription of Sgo2b: Cebpa, Ets1, Fos, Foxa1, Foxp1, Gata3, Hnf4a, Runx1, Sox2, Stat1, Tfap2c [PAZAR, DoRothEA confidence D]; Ctcf, E2f1 [ARACNe-GTEx, PAZAR, DoRothEA confidence D]; Zbtb11 [ReMap, DoRothEA confidence D]